Menaquinone biosynthesis in Desulfosalsimonas propionicica

Class: Quinol/quinone metabolism. Proteins placed by automatic annotation (unreviewed entries).

Sub-pathway: menaquinol from 1,4-dihydroxy-2-naphthoate
Step 1 of 2: 1,4-dihydroxy-2-naphthoate polyprenyltransferase (EC 2.5.1.74). Genes: menA (HNR65_000367, A0A7W0C6S1)
  an all-trans-polyprenyl diphosphate + 1,4-dihydroxy-2-naphthoate + H(+) = a 2-demethylmenaquinol + CO2 + diphosphate [RHEA:26478]
Step 2 of 2: demethylmenaquinone methyltransferase (EC 2.1.1.163). Genes: menG (HNR65_000401, A0A7W0C6H4), menG (HNR65_001364, A0A7W0C8C9)
  a 2-demethylmenaquinol + S-adenosyl-L-methionine = a menaquinol + S-adenosyl-L-homocysteine + H(+) [RHEA:42640]

Not placed at a step:
Member: 5,8-dihydroxy-2-naphthoate synthase (EC 4.1.99.29). Genes: mqnD (HNR65_002601, A0A7W0HLE8)
  cyclic dehypoxanthinylfutalosinate = 1,4-dihydroxy-6-naphthoate + dihydroxyacetone [RHEA:33087]
Member: chorismate dehydratase (EC 4.2.1.151). Genes: mqnA (HNR65_002603, A0A7W0HLR2)
  chorismate = 3-[(1-carboxyvinyl)-oxy]benzoate + H2O [RHEA:40051]
